Organism: Vreelandella subglaciescola. Proteins placed by automatic annotation (unreviewed entries).

Sub-pathway: CMP-3-deoxy-D-manno-octulosonate from 3-deoxy-D-manno-octulosonate and CTP
Step 1 of 1: 3-deoxy-manno-octulosonate cytidylyltransferase (EC 2.7.7.38). Genes: kdsB (SAMN05878437_0583, A0A1M7F0U4)
  3-deoxy-alpha-D-manno-oct-2-ulosonate + CTP = CMP-3-deoxy-beta-D-manno-octulosonate + diphosphate [RHEA:23448]

Pathway: CMP-3-deoxy-D-manno-octulosonate biosynthesis (nucleotide-sugar biosynthesis) in Vreelandella subglaciescola.
